AGORA2 Eubacterium siraeum 70 3: Terpenoid backbone biosynthesis
Organism: Eubacterium siraeum 70 3
13 reactions and 8 genes.

1. 1-deoxy-D-xylulose 5-phosphate synthase (DXPS), EC 4.1.3.37
   Glyceraldehyde 3-phosphate + proton + Pyruvate -> Carbon dioxide + 1-deoxy-D-xylulose 5-phosphate  (cytosol)
   Genes: 657319.3.1846.peg or 657319.3.868.peg

2. 1-deoxy-D-xylulose reductoisomerase, reversible (DXPRIr), EC 1.1.1.267
   1-deoxy-D-xylulose 5-phosphate + proton + Nicotinamide adenine dinucleotide phosphate - reduced <-> 2-C-methyl-D-erythritol 4-phosphate + Nicotinamide adenine dinucleotide phosphate  (cytosol)
   Genes: 657319.3.peg.1036

3. 2-C-methyl-D-erythritol 4-phosphate cytidylyltransferase (MEPCT), EC 2.7.7.60
   2-C-methyl-D-erythritol 4-phosphate + CTP + proton -> 4-(cytidine 5-diphospho)-2-C-methyl-D-erythritol + Diphosphate  (cytosol)

4. 4-(cytidine 5-diphospho)-2-C-methyl-D-erythritol kinase (CDPMEK), EC 2.7.1.148
   4-(cytidine 5-diphospho)-2-C-methyl-D-erythritol + ATP -> 2-phospho-4-(cytidine 5-diphospho)-2-C-methyl-D-erythritol + ADP + proton  (cytosol)
   Genes: 657319.3.peg.1866

5. 2-C-methyl-D-erythritol 2,4-cyclodiphosphate synthase (MECDPS), EC 4.6.1.12
   2-phospho-4-(cytidine 5-diphospho)-2-C-methyl-D-erythritol -> 2-C-methyl-D-erythritol 2,4-cyclodiphosphate + CMP  (cytosol)
   Genes: 657319.3.peg.228

6. 2C-methyl-D-erythritol 2,4 cyclodiphosphate dehydratase (MECDPDH2), EC 1.17.7.1
   2-C-methyl-D-erythritol 2,4-cyclodiphosphate + Nicotinamide adenine dinucleotide - reduced -> 1-hydroxy-2-methyl-2-(E)-butenyl 4-diphosphate + Water + Nicotinamide adenine dinucleotide  (cytosol)
   Genes: 657319.3.peg.1038

7. 1-hydroxy-2-methyl-2-(E)-butenyl 4-diphosphate reductase (dmpp) (DMPPS), EC 1.17.1.2
   1-hydroxy-2-methyl-2-(E)-butenyl 4-diphosphate + proton + Nicotinamide adenine dinucleotide - reduced -> Dimethylallyl diphosphate + Water + Nicotinamide adenine dinucleotide  (cytosol)
   Genes: 657319.3.peg.87

8. 4-hydroxy-3-methylbut-2-enyl diphosphate reductase (NADP), reversible (DMPPS2r), EC 1.17.1.2
   1-hydroxy-2-methyl-2-(E)-butenyl 4-diphosphate + proton + Nicotinamide adenine dinucleotide phosphate - reduced <-> Dimethylallyl diphosphate + Water + Nicotinamide adenine dinucleotide phosphate  (cytosol)
   Genes: 657319.3.peg.87

9. 1-hydroxy-2-methyl-2-(E)-butenyl 4-diphosphate reductase (ipdp) (IPDPS), EC 1.17.1.2
   1-hydroxy-2-methyl-2-(E)-butenyl 4-diphosphate + proton + Nicotinamide adenine dinucleotide - reduced -> Water + Isopentenyl diphosphate + Nicotinamide adenine dinucleotide  (cytosol)
   Genes: 657319.3.peg.87

10. geranylgeranyltranstransferase (GGTT), EC 2.5.1.81
   2-trans,6-trans,10-trans-geranylgeranyl diphosphate(3-) + Isopentenyl diphosphate -> all-trans-Pentaprenyl diphosphate + Diphosphate  (cytosol)
   Genes: 657319.3.peg.1577

11. trans-pentaprenyltranstransferase (PPTT), EC 2.5.1.90
   Isopentenyl diphosphate + all-trans-Pentaprenyl diphosphate -> all-trans-Hexaprenyl diphosphate + Diphosphate  (cytosol)
   Genes: 657319.3.peg.1577

12. trans-hexaprenyltranstransferase (HEXTT), EC 2.5.1.30
   all-trans-Hexaprenyl diphosphate + Isopentenyl diphosphate -> all-trans-Heptaprenyl diphosphate + Diphosphate  (cytosol)
   Genes: 657319.3.peg.1577

13. isopentenyl-diphosphateNAD(P)+ oxidoreductase (IPDPS2), EC 1.17.1.2
   1-hydroxy-2-methyl-2-(E)-butenyl 4-diphosphate + proton + Nicotinamide adenine dinucleotide phosphate - reduced -> Water + Isopentenyl diphosphate + Nicotinamide adenine dinucleotide phosphate  (cytosol)
   Genes: 657319.3.peg.87

Genes: 657319.3.peg.1866, 657319.3.peg.87, 657319.3.peg.1036, 657319.3.1846.peg, 657319.3.868.peg, 657319.3.peg.1577, 657319.3.peg.1038, 657319.3.peg.228